Protein sumoylation in Morus notabilis

Class: Protein modification. Proteins placed by automatic annotation (unreviewed entries).

Other members. Genes: L484_012159 (W9RFI7), L484_027416 (W9RXW1), L484_014406 (W9RYJ5)
